Ubiquinone and other terpenoid-quinone biosynthesis - Breoghania sp. L-A4
KEGG pathway brn00130
Organism: Breoghania sp. L-A4 (Prokaryotes > Bacteria > Alphaproteobacteria > Breoghania)
Projected from a reference pathway through KEGG orthologs, so not all of it need apply to this organism.
Class: Metabolism > Metabolism of cofactors and vitamins

Ubiquinone (UQ), also called coenzyme Q, and plastoquinone (PQ) are electron carriers in oxidative phosphorylation and photosynthesis, respectively. The quinoid nucleus of ubiquinone is derived from the shikimate pathway; 4-hydroxybenzoate is directly formed from chorismate in bacteria, while it can be formed from either chorismate or tyrosine in yeast. The following biosynthesis of terpenoid moiety involves reactions of prenylation, decarboxylation, and three hydroxylations alternating with three methylations. The order of these reactions are somewhat different between bacteria and yeast. Phylloquinone (vitamin K1), menaquinone (vitamin K2), and tocopherol (vitamin E) are fat-soluble vitamins. Phylloquinone is a compound present in all photosynthetic plants serving as a cofactor for photosystem I-mediated electron transport. Menaquinone is an obligatory component of the electron-transfer pathway in bacteria.

[Ubiquinone biosynthesis, O2-independent, prokaryotes, chorismate (+ polyprenyl-PP) => ubiquinol (module M00989, partly present)]
1. Chorismate <=> 4-Hydroxybenzoate. Reaction R01302. No gene is listed for this step.
2. 4-Hydroxybenzoate + all-trans-Polyprenyl diphosphate => 4-Hydroxy-3-polyprenylbenzoate. all-trans-Polyprenyl diphosphate + 4-Hydroxybenzoate <=> 4-Hydroxy-3-polyprenylbenzoate + Diphosphate (R05000, EC 2.5.1.39). Catalysed by 4-hydroxybenzoate polyprenyltransferase: D1F64_04630.
3. 4-Hydroxy-3-polyprenylbenzoate => 2-Polyprenylphenol. 2-Polyprenylphenol + CO2 <=> 4-Hydroxy-3-polyprenylbenzoate (R04985, EC 4.1.1.98). Catalysed by 4-hydroxy-3-polyprenylbenzoate decarboxylase: D1F64_12655; flavin prenyltransferase: D1F64_12650.
4. 2-Polyprenylphenol => 2-Polyprenyl-6-hydroxyphenol. 2-Polyprenylphenol + Prephenate + Acceptor <=> 2-Polyprenyl-6-hydroxyphenol + Phenylpyruvate + CO2 + Reduced acceptor (R13439, EC 1.97.1.15). Catalysed by 2-(all-trans-polyprenyl)phenol 6-hydroxylase (prephenate) UbiU: D1F64_12665; 2-(all-trans-polyprenyl)phenol 6-hydroxylase (prephenate) UbiV: D1F64_12670.
5. 2-Polyprenyl-6-hydroxyphenol => 2-Polyprenyl-6-methoxyphenol. 2-Polyprenyl-6-hydroxyphenol + S-Adenosyl-L-methionine <=> 2-Polyprenyl-6-methoxyphenol + S-Adenosyl-L-homocysteine (R08769, EC 2.1.1.222). Catalysed by 2-polyprenyl-6-hydroxyphenyl methylase / 3-demethylubiquinone-9 3-methyltransferase: ubiG (D1F64_20995).
6. 2-Polyprenyl-6-methoxyphenol => 2-Methoxy-6-all-trans-polyprenyl-1,4-benzoquinol. 2-Polyprenyl-6-methoxyphenol + Prephenate + Acceptor <=> 2-Methoxy-6-all-trans-polyprenyl-1,4-benzoquinol + Phenylpyruvate + CO2 + Reduced acceptor (R13440, EC 1.97.1.15). Catalysed by 2-(all-trans-polyprenyl)phenol 6-hydroxylase (prephenate) UbiU: D1F64_12665; 2-(all-trans-polyprenyl)phenol 6-hydroxylase (prephenate) UbiV: D1F64_12670.
7. 2-Methoxy-6-all-trans-polyprenyl-1,4-benzoquinol => 5-Methoxy-2-methyl-3-(all-trans-polyprenyl)benzene-1,4-diol. S-Adenosyl-L-methionine + 2-Methoxy-6-all-trans-polyprenyl-1,4-benzoquinol <=> S-Adenosyl-L-homocysteine + 5-Methoxy-2-methyl-3-(all-trans-polyprenyl)benzene-1,4-diol (R09737, EC 2.1.1.201). Catalysed by demethylmenaquinone methyltransferase / 2-methoxy-6-polyprenyl-1,4-benzoquinol methylase: ubiE (D1F64_01535).
8. 5-Methoxy-2-methyl-3-(all-trans-polyprenyl)benzene-1,4-diol => 3-Demethylubiquinol. 5-Methoxy-2-methyl-3-(all-trans-polyprenyl)benzene-1,4-diol + Prephenate + Acceptor <=> 3-Demethylubiquinol + Phenylpyruvate + CO2 + Reduced acceptor (R13441, EC 1.97.1.15). Catalysed by 2-(all-trans-polyprenyl)phenol 6-hydroxylase (prephenate) UbiU: D1F64_12665; 2-(all-trans-polyprenyl)phenol 6-hydroxylase (prephenate) UbiV: D1F64_12670.
9. 3-Demethylubiquinol => Ubiquinol. S-Adenosyl-L-methionine + 3-Demethylubiquinol <=> S-Adenosyl-L-homocysteine + Ubiquinol (R12657, EC 2.1.1.64). Catalysed by 2-polyprenyl-6-hydroxyphenyl methylase / 3-demethylubiquinone-9 3-methyltransferase: ubiG.

[Further reactions]
- Demethylmenaquinol => Menaquinol. Demethylmenaquinol + S-Adenosyl-L-methionine <=> Menaquinol + S-Adenosyl-L-homocysteine (R09736, EC 2.1.1.163). Catalysed by demethylmenaquinone methyltransferase / 2-methoxy-6-polyprenyl-1,4-benzoquinol methylase: ubiE.
- 2-Polyprenyl-6-methoxyphenol => 2-Methoxy-6-all-trans-polyprenyl-1,4-benzoquinol. 2-Polyprenyl-6-methoxyphenol + Oxygen <=> 2-Methoxy-6-all-trans-polyprenyl-1,4-benzoquinol + H2O (R12658, EC 1.14.13.-). Catalysed by 2-octaprenyl-6-methoxyphenol hydroxylase: D1F64_00020, D1F64_11605.
- Phylloquinone => Phylloquinol. Phylloquinone + NADH + H+ <=> Phylloquinol + NAD+ (R03816, EC 1.6.5.2). Catalysed by NAD(P)H dehydrogenase (quinone): D1F64_08830, D1F64_17270.
- Menaquinone => Menaquinol. Menaquinone + H+ + NADH <=> Menaquinol + NAD+ (R02964, EC 1.6.5.2). Catalysed by NAD(P)H dehydrogenase (quinone): D1F64_08830, D1F64_17270.
- 3-(4-Hydroxyphenyl)pyruvate => Homogentisate. 3-(4-Hydroxyphenyl)pyruvate + Oxygen <=> Homogentisate + CO2 (R02521, EC 1.13.11.27). Catalysed by 4-hydroxyphenylpyruvate dioxygenase: hppD (D1F64_20555).
- 4-Hydroxybenzoyl-CoA => 4-Hydroxybenzoate. 4-Hydroxybenzoyl-CoA + H2O <=> 4-Hydroxybenzoate + CoA (R01301, EC 3.1.2.23). Catalysed by 4-hydroxybenzoyl-CoA thioesterase: D1F64_22330.
- 2-Polyprenyl-6-methoxyphenol + Oxygen <=> 2-Polyprenyl-6-methoxy-1,4-benzoquinone + H2O (R08773, EC 1.14.13.-). Catalysed by 2-octaprenyl-6-methoxyphenol hydroxylase: D1F64_00020, D1F64_11605.
- 2-Polyprenyl-6-methoxy-1,4-benzoquinone + S-Adenosyl-L-methionine <=> 2-Polyprenyl-3-methyl-6-methoxy-1,4-benzoquinone + S-Adenosyl-L-homocysteine (R08774). Catalysed by demethylmenaquinone methyltransferase / 2-methoxy-6-polyprenyl-1,4-benzoquinol methylase: ubiE.

[Other genes on the map]
- D1F64_12660: hypothetical protein [K24843]

[Compounds on the reference map, across all species]
L-Tyrosine; 4-Hydroxybenzoate; p-Coumaroyl-CoA; Chorismate; Geranyl diphosphate; Geranylgeranyl diphosphate; Ubiquinol; trans-Cinnamate; Homogentisate; 4-Coumarate; Menaquinone; Isochorismate; 3-(4-Hydroxyphenyl)pyruvate; Phylloquinone; alpha-Tocopherol; gamma-Tocopherol; 2-Succinylbenzoate; 4-Hydroxybenzoyl-CoA; 2-Succinylbenzoyl-CoA; Phylloquinol; 1,4-Dihydroxy-2-naphthoate; (R)-3-(4-Hydroxyphenyl)lactate; 4-(beta-D-Glucosyloxy)benzoate; all-trans-Nonaprenyl diphosphate; Phytyl diphosphate; 2-Polyprenylphenol; (1R,6R)-6-Hydroxy-2-succinylcyclohexa-2,4-diene-1-carboxylate; Menaquinol; all-trans-Polyprenyl diphosphate; 4-Hydroxy-3-polyprenylbenzoate; Vitamin K1 epoxide; Spirodilactone; Geranylhydroquinone; 2-Phytyl-1,4-naphthoquinone; delta-Tocopherol; beta-Tocopherol; alpha-Tocotrienol; beta-Tocotrienol; gamma-Tocotrienol; delta-Tocotrienol; 1,4-Dihydroxy-2-naphthoyl-CoA; 2-Methyl-6-phytylquinol; 2,3-Dimethyl-5-phytylquinol; 2-Succinyl-5-enolpyruvyl-6-hydroxy-3-cyclohexene-1-carboxylate; Plastoquinol-9; Futalosine; Dehypoxanthine futalosine; Cyclic dehypoxanthine futalosine; 1,4-Dihydroxy-6-naphthoate; Shikonin; 2-Polyprenyl-6-hydroxyphenol; 2-Polyprenyl-6-methoxyphenol; 3,4-Dihydroxy-5-polyprenylbenzoate; 3-Methoxy-4-hydroxy-5-polyprenylbenzoate; 2-Methyl-6-solanyl-1,4-benzoquinol; Geranyl-hydroxybenzoate; 3''-Hydroxy-geranylhydroquinone; Deoxyshikonin; Dihydroechinofuran; Dihydroshikonofuran; Demethylmenaquinol; 2-Methoxy-6-all-trans-polyprenyl-1,4-benzoquinol; 5-Methoxy-2-methyl-3-(all-trans-polyprenyl)benzene-1,4-diol; 2,3-Epoxymenaquinone; 6-Geranylgeranyl-2-methylbenzene-1,4-diol; 6-Geranylgeranyl-2,3-dimethylbenzene-1,4-diol; 3-[(1-Carboxyvinyl)oxy]benzoate; 6-Amino-6-deoxyfutalosine; Demethylphylloquinol; 3-Demethylubiquinol; 2-Carboxy-1,4-naphthoquinone

[Related pathways]
- Oxidative phosphorylation; Phenylalanine, tyrosine and tryptophan biosynthesis; Terpenoid backbone biosynthesis
